Porphyrin metabolism - Clostridium baratii
KEGG pathway cbv00860
Organism: Clostridium baratii (Prokaryotes > Bacteria > Clostridia > Clostridium)
Projected from a reference pathway through KEGG orthologs, so not all of it need apply to this organism.
Class: Metabolism > Metabolism of cofactors and vitamins

[Cobalamin biosynthesis, anaerobic, uroporphyrinogen III => sirohydrochlorin => cobyrinate a,c-diamide (module M00924, complete in this genome)]
1) Uroporphyrinogen III => Precorrin 2. 2 S-Adenosyl-L-methionine + Uroporphyrinogen III <=> 2 S-Adenosyl-L-homocysteine + Precorrin 2 (R03194, EC 2.1.1.107). Catalysed by uroporphyrinogen III methyltransferase / synthase: cobA (U729_144).
2) Precorrin 2 => Sirohydrochlorin. Precorrin 2 + NAD+ <=> Sirohydrochlorin + NADH + H+ (R03947, EC 1.3.1.76). Catalysed by precorrin-2 dehydrogenase: U729_146.
3) Sirohydrochlorin => Cobalt-sirohydrochlorin. Sirohydrochlorin + Cobalt ion <=> Cobalt-sirohydrochlorin + 2 H+ (R05807, EC 4.99.1.3). Catalysed by sirohydrochlorin cobaltochelatase: U729_261, U729_141.
4) Cobalt-sirohydrochlorin => Cobalt-factor III. Cobalt-sirohydrochlorin + S-Adenosyl-L-methionine <=> Cobalt-factor III + S-Adenosyl-L-homocysteine (R05808, EC 2.1.1.151). Catalysed by precorrin-2/cobalt-factor-2 C20-methyltransferase: cobI (U729_255).
5) Cobalt-factor III => Cobalt-precorrin 4. S-Adenosyl-L-methionine + Cobalt-factor III + Reduced acceptor <=> S-Adenosyl-L-homocysteine + Cobalt-precorrin 4 + Acceptor (R11580, EC 2.1.1.272). Catalysed by precorrin-3B C17-methyltransferase / cobalt-factor III methyltransferase: cbiH (U729_252).
6) Cobalt-precorrin 4 => Cobalt-precorrin 5A. Cobalt-precorrin 4 + S-Adenosyl-L-methionine <=> Cobalt-precorrin 5A + S-Adenosyl-L-homocysteine (R05810, EC 2.1.1.271). Catalysed by precorrin-4/cobalt-precorrin-4 C11-methyltransferase: cobM (U729_254).
7) Cobalt-precorrin 5A => Cobalt-precorrin 5B. Cobalt-precorrin 5A + H2O <=> Cobalt-precorrin 5B + Acetaldehyde (R07772, EC 3.7.1.12). Catalysed by cobalt-precorrin 5A hydrolase: U729_253.
8) Cobalt-precorrin 5B => Cobalt-precorrin 6. Cobalt-precorrin 5B + S-Adenosyl-L-methionine <=> Cobalt-precorrin 6 + S-Adenosyl-L-homocysteine (R07773, EC 2.1.1.195). Catalysed by cobalt-precorrin-5B (C1)-methyltransferase: cbiD (U729_258).
9) Cobalt-precorrin 6 => Cobalt-dihydro-precorrin 6. Cobalt-precorrin 6 + NADH + H+ <=> Cobalt-dihydro-precorrin 6 + NAD+ (R05812, EC 1.3.1.106). Catalysed by precorrin-6A/cobalt-precorrin-6A reductase: cobK (U729_251).
10) Cobalt-dihydro-precorrin 6 => Cobalt-precorrin 7. Cobalt-dihydro-precorrin 6 + S-Adenosyl-L-methionine <=> Cobalt-precorrin 7 + S-Adenosyl-L-homocysteine + CO2 (R07774, EC 2.1.1.196). Catalysed by cobalt-precorrin-6B (C15)-methyltransferase: U729_256.
11) Cobalt-precorrin 7 => Cobalt-precorrin 8. Cobalt-precorrin 7 + S-Adenosyl-L-methionine <=> Cobalt-precorrin 8 + S-Adenosyl-L-homocysteine (R07775, EC 2.1.1.289). Catalysed by cobalt-precorrin-7 (C5)-methyltransferase: cbiE (U729_257).
12) Cobalt-precorrin 8 <=> Cobyrinate (R05814, EC 5.4.99.60). Catalysed by precorrin-8X/cobalt-precorrin-8 methylmutase: U729_259.
13) Cobyrinate => Cob(II)yrinate a,c diamide. Cobyrinate + 2 L-Glutamine + 2 ATP + 2 H2O <=> Cob(II)yrinate a,c diamide + 2 L-Glutamate + 2 ADP + 2 Orthophosphate (R05815, EC 6.3.5.11). Catalysed by cobyrinic acid a,c-diamide synthase: cobB (U729_260).

[Cobalamin biosynthesis, cobyrinate a,c-diamide => cobalamin (module M00122, complete in this genome)]
1) Cob(II)yrinate a,c diamide => Adenosyl cobyrinate a,c diamide. 2 ATP + 2 Cob(II)yrinate a,c diamide + [Reduced NADPH---hemoprotein reductase] <=> 2 Triphosphate + 2 Adenosyl cobyrinate a,c diamide + [Oxidized NADPH---hemoprotein reductase] (R12184, EC 2.5.1.17). Catalysed by cob(I)alamin adenosyltransferase: U729_246.
2) Adenosyl cobyrinate a,c diamide => Adenosyl cobyrinate hexaamide. Adenosyl cobyrinate a,c diamide + 4 L-Glutamine + 4 ATP + 4 H2O <=> Adenosyl cobyrinate hexaamide + 4 L-Glutamate + 4 Orthophosphate + 4 ADP (R05225, EC 6.3.5.10). Catalysed by adenosylcobyric acid synthase: cobQ (U729_238), cobQ (U729_2762).
3) Adenosyl cobyrinate hexaamide => Adenosyl cobinamide. ATP + Adenosyl cobyrinate hexaamide + (R)-1-Aminopropan-2-ol <=> ADP + Orthophosphate + Adenosyl cobinamide (R07302, EC 6.3.1.10). Catalysed by adenosylcobinamide-phosphate synthase: cobD (U729_241).
4) Adenosyl cobinamide => Adenosyl cobinamide phosphate. Adenosyl cobinamide + ATP <=> Adenosyl cobinamide phosphate + ADP (R05221, EC 2.7.1.156). Catalysed by adenosylcobinamide kinase / adenosylcobinamide-phosphate guanylyltransferase: U729_245. Alternatively: Adenosyl cobinamide + GTP <=> Adenosyl cobinamide phosphate + GDP (R06558, EC 2.7.1.156). Catalysed by adenosylcobinamide kinase / adenosylcobinamide-phosphate guanylyltransferase: U729_245.
- Alternative to steps 3-4: Adenosyl cobyrinate hexaamide => Adenosyl cobinamide phosphate. Adenosyl cobyrinate hexaamide + D-1-Aminopropan-2-ol O-phosphate + ATP <=> Adenosyl cobinamide phosphate + ADP + Orthophosphate (R06529, EC 6.3.1.10). Catalysed by adenosylcobinamide-phosphate synthase: cobD.
5) Adenosyl cobinamide phosphate => Adenosine-GDP-cobinamide. Adenosyl cobinamide phosphate + GTP <=> Adenosine-GDP-cobinamide + Diphosphate (R05222, EC 2.7.7.62). Catalysed by adenosylcobinamide kinase / adenosylcobinamide-phosphate guanylyltransferase: U729_245.
6) New starting compound: Dimethylbenzimidazole => N1-(5-Phospho-alpha-D-ribosyl)-5,6-dimethylbenzimidazole. Nicotinate D-ribonucleotide + Dimethylbenzimidazole <=> Nicotinate + N1-(5-Phospho-alpha-D-ribosyl)-5,6-dimethylbenzimidazole + H+ (R04148, EC 2.4.2.21). Catalysed by nicotinate-nucleotide--dimethylbenzimidazole phosphoribosyltransferase: cobT (U729_247).
7) N1-(5-Phospho-alpha-D-ribosyl)-5,6-dimethylbenzimidazole => alpha-Ribazole. N1-(5-Phospho-alpha-D-ribosyl)-5,6-dimethylbenzimidazole + H2O <=> alpha-Ribazole + Orthophosphate (R04594, EC 3.1.3.73). Catalysed by alpha-ribazole phosphatase: U729_242.
8) Adenosine-GDP-cobinamide + alpha-Ribazole => Cobamide coenzyme. Cobamide coenzyme + GMP <=> Adenosine-GDP-cobinamide + alpha-Ribazole (R05223, EC 2.7.8.26). Catalysed by adenosylcobinamide-GDP ribazoletransferase: U729_244.

[Siroheme biosynthesis, glutamyl-tRNA => siroheme (module M00846, partly present)]
1) L-Glutamyl-tRNA(Glu) => (S)-4-Amino-5-oxopentanoate. L-Glutamyl-tRNA(Glu) + NADPH + H+ <=> (S)-4-Amino-5-oxopentanoate + tRNA(Glu) + NADP+ (R04109, EC 1.2.1.70). Catalysed by glutamyl-tRNA reductase: hemA (U729_147).
2) (S)-4-Amino-5-oxopentanoate => 5-Aminolevulinate. 5-Aminolevulinate <=> (S)-4-Amino-5-oxopentanoate (R02272, EC 5.4.3.8). Catalysed by glutamate-1-semialdehyde 2,1-aminomutase: hemL (U729_142).
3) 5-Aminolevulinate => Porphobilinogen. 2 5-Aminolevulinate <=> Porphobilinogen + 2 H2O (R00036, EC 4.2.1.24). Catalysed by porphobilinogen synthase: U729_143.
4) Porphobilinogen => Hydroxymethylbilane. 4 Porphobilinogen + H2O <=> Hydroxymethylbilane + 4 Ammonia (R00084, EC 2.5.1.61). Catalysed by hydroxymethylbilane synthase: hemC (U729_145).
5) Hydroxymethylbilane => Uroporphyrinogen III. Hydroxymethylbilane <=> Uroporphyrinogen III + H2O (R03165, EC 4.2.1.75). Catalysed by uroporphyrinogen III methyltransferase / synthase: cobA.
6) Uroporphyrinogen III => Precorrin 2. Reaction R03194 (cobA), as in step 1 of module M00924.
7) Precorrin 2 => Sirohydrochlorin. Reaction R03947 (U729_146), as in step 2 of module M00924.
8) Sirohydrochlorin => Siroheme. Reaction R02864. No gene is listed for this step.

[Cobalamin biosynthesis, aerobic, uroporphyrinogen III => precorrin 2 => cobyrinate a,c-diamide (module M00925, partly present)]
1) Uroporphyrinogen III => Precorrin 2. Reaction R03194 (cobA), as in step 1 of module M00924.
2) Precorrin 2 => Precorrin 3A. S-Adenosyl-L-methionine + Precorrin 2 <=> S-Adenosyl-L-homocysteine + Precorrin 3A + H+ (R03948, EC 2.1.1.130). Catalysed by precorrin-2/cobalt-factor-2 C20-methyltransferase: cobI.
3) Precorrin 3A => Precorrin 3B. Reaction R05217. No gene is listed for this step.
4) Precorrin 3B => Precorrin 4. S-Adenosyl-L-methionine + Precorrin 3B <=> S-Adenosyl-L-homocysteine + Precorrin 4 (R05180, EC 2.1.1.131). Catalysed by precorrin-3B C17-methyltransferase / cobalt-factor III methyltransferase: cbiH.
5) Precorrin 4 => Precorrin 5. S-Adenosyl-L-methionine + Precorrin 4 <=> S-Adenosyl-L-homocysteine + Precorrin 5 (R05181, EC 2.1.1.133). Catalysed by precorrin-4/cobalt-precorrin-4 C11-methyltransferase: cobM.
6) Precorrin 5 => Precorrin 6X. Reaction R05219. No gene is listed for this step.
7) Precorrin 6X => Precorrin 6Y. Precorrin 6Y + NADP+ <=> Precorrin 6X + NADPH + H+ (R05150, EC 1.3.1.54). Catalysed by precorrin-6A/cobalt-precorrin-6A reductase: cobK.
8) Precorrin 6Y => Precorrin 8X. Reaction R05149. No gene is listed for this step.
9) Precorrin 8X <=> Hydrogenobyrinate (R05177, EC 5.4.99.61). Catalysed by precorrin-8X/cobalt-precorrin-8 methylmutase: U729_259.
10) Hydrogenobyrinate => Hydrogenobyrinate a,c diamide. Hydrogenobyrinate + 2 L-Glutamine + 2 ATP + 2 H2O <=> Hydrogenobyrinate a,c diamide + 2 Orthophosphate + 2 L-Glutamate + 2 ADP (R05224, EC 6.3.5.9). Catalysed by cobyrinic acid a,c-diamide synthase: cobB.
11) Hydrogenobyrinate a,c diamide => Cob(II)yrinate a,c diamide. Reaction R05227. No gene is listed for this step.

[Further reactions]
- Cob(I)yrinate a,c diamide => Adenosyl cobyrinate a,c diamide. Cob(I)yrinate a,c diamide + ATP <=> Adenosyl cobyrinate a,c diamide + Triphosphate (R05220, EC 2.5.1.17). Catalysed by cob(I)alamin adenosyltransferase: U729_246.
- Heme => Biliverdin + Fe2+. Heme + 6 Reduced ferredoxin + 3 Oxygen + 6 H+ <=> Biliverdin + Fe2+ + CO + 6 Oxidized ferredoxin + 3 H2O (R11579, EC 1.14.15.20). Catalysed by heme oxygenase (biliverdin-producing, ferredoxin): U729_1397.
- Cob(I)alamin => Cobamide coenzyme. ATP + Cob(I)alamin <=> Triphosphate + Cobamide coenzyme (R01492, EC 2.5.1.17). Catalysed by cob(I)alamin adenosyltransferase: U729_246.
- L-Threonine O-3-phosphate => D-1-Aminopropan-2-ol O-phosphate. L-Threonine O-3-phosphate <=> D-1-Aminopropan-2-ol O-phosphate + CO2 (R06530, EC 4.1.1.81). Catalysed by threonine-phosphate decarboxylase: U729_1939.
- Cobinamide => Adenosyl cobinamide. ATP + Cobinamide <=> Triphosphate + Adenosyl cobinamide (R07268, EC 2.5.1.17). Catalysed by cob(I)alamin adenosyltransferase: U729_246.

[Modules complete in this genome]
- Cobalamin biosynthesis, cobyrinate a,c-diamide => cobalamin (M00122)
- Cobalamin biosynthesis, anaerobic, uroporphyrinogen III => sirohydrochlorin => cobyrinate a,c-diamide (M00924)
